Organism: Cicer arietinum
Source: PlantRegMap
Method: promoter motif matches that lie in conserved elements or pass the FunTFBS conservation filter

Targets with a functional binding site (FunTFBS) (12):
LOC101515448, LOC101491443, LOC101505393, LOC101506347, LOC101512851, LOC101489379, LOC101504246, LOC101501725, LOC101501238, LOC101499254, LOC101515737, LOC101515409

Targets with a motif in a conserved element (22):
LOC101506594, LOC101491796, LOC101507301, LOC101495924, LOC101510522, LOC101488392, LOC101514945, LOC101503442, LOC101496509, LOC101494574, LOC101504689, LOC101502730, LOC101512272, LOC101502820, LOC105852688, LOC101500944, rpl20, LOC101495711, LOC101514620, LOC101488552, LOC101493063, LOC101498633

Regulon: LOC101503797 targets
Product: uncharacterized LOC101503797
